Organism: Cardamine hirsuta
Source: MapMan bin assignment (PLAZA 5.0)

Genes assigned to this bin (1):
- CARHR226120

MapMan bin: Protein biosynthesis > translation termination > ribosome recycling factor (RLI/ABCE)
Identifier: 17.6.1
Parent bin: Protein biosynthesis > translation termination
